Pathway: DNA replication - Methylobacterium brachiatum
KEGG pathway mbrc03030
Organism: Methylobacterium brachiatum (Prokaryotes > Bacteria > Alphaproteobacteria > Methylobacterium)
Projected from a reference pathway through KEGG orthologs, so not all of it need apply to this organism.
Only part of this genome's gene assignments is listed here.
Class: Genetic Information Processing > Replication and repair

A complex network of interacting proteins and enzymes is required for DNA replication. Generally, DNA replication follows a multistep enzymatic pathway. At the DNA replication fork, a DNA helicase (DnaB or MCM complex) precedes the DNA synthetic machinery and unwinds the duplex parental DNA in cooperation with the SSB or RPA. On the leading strand, replication occurs continuously in a 5 to 3 direction, whereas on the lagging strand, DNA replication occurs discontinuously by synthesis and joining of short Okazaki fragments. In prokaryotes, the leading strand replication apparatus consists of a DNA polymerase (pol III core), a sliding clamp (beta), and a clamp loader (gamma delta complex). The DNA primase (DnaG) is needed to form RNA primers. Normally, during replication of the lagging-strand DNA template, an RNA primer is removed either by an RNase H or by the 5 to 3 exonuclease activity of DNA pol I, and the DNA ligase joins the Okazaki fragments. In eukaryotes, three DNA polymerases (alpha, delta, and epsilon) have been identified. DNA primase forms a permanent complex with DNA polymerase alpha. PCNA and RFC function as a clamp and a clamp loader. FEN 1 and RNase H1 remove the RNA from the Okazaki fragments and DNA ligase I joins the DNA.

Genes:
  polA (EBB05_18000): DNA polymerase I [K02335; EC 2.7.7.7]
